# Oxidative phosphorylation - Enterococcus gallinarum
KEGG pathway ega00190
Organism: Enterococcus gallinarum (Prokaryotes > Bacteria > Bacilli > Enterococcus)
The steps and any description are KEGG's general ones. This genome's genes are matched to them by orthology.
Class: Metabolism > Energy metabolism

Genes
AL523_04595: NAD(P)/FAD-dependent oxidoreductase [K03885; EC 1.6.5.9]
AL523_05455: NAD(P)/FAD-dependent oxidoreductase [K03885; EC 1.6.5.9]
AL523_05425: cytochrome ubiquinol oxidase subunit I [K00425; EC 7.1.1.7]
cydB (AL523_05430): cytochrome d ubiquinol oxidase subunit II [K00426; EC 7.1.1.7]
AL523_00315: F0F1 ATP synthase subunit alpha [K02111; EC 7.1.2.2, 7.2.2.1]
atpD (AL523_00305): F0F1 ATP synthase subunit beta [K02112; EC 7.1.2.2, 7.2.2.1]
AL523_00310: F0F1 ATP synthase subunit gamma [K02115]
AL523_00320: F0F1 ATP synthase subunit delta [K02113]
AL523_00300: F0F1 ATP synthase subunit epsilon [K02114]
AL523_00335: F0F1 ATP synthase subunit A [K02108]
atpF (AL523_00325): ATP synthase F0 subunit B [K02109]
AL523_00330: ATP synthase F0 subunit C [K02110]
AL523_16335: V-type ATP synthase subunit A [K02117; EC 7.1.2.2, 7.2.2.1]
AL523_10075: V-type ATP synthase subunit A [K02117; EC 7.1.2.2, 7.2.2.1]
AL523_16330: V-type ATP synthase subunit B [K02118]
AL523_10080: V-type ATP synthase subunit B [K02118]
AL523_16345: V-type ATP synthase subunit C [K02119]
AL523_10065: V-type ATP synthase subunit C [K02119]
AL523_16325: V-type ATP synthase subunit D [K02120]
AL523_10085: V-type ATP synthase subunit D [K02120]
AL523_10060: ATPase [K02121]
AL523_16350: hypothetical protein [K02121]
AL523_16340: V-type ATP synthase subunit F [K02122]
AL523_10070: V-type ATP synthase subunit F [K02122]
AL523_10045: hypothetical protein [K02107]
AL523_16360: V-type ATP synthase subunit I [K02123]
AL523_10050: V-type ATP synthase subunit I [K02123]
AL523_16355: V-type ATP synthase subunit K [K02124]
AL523_10055: V-type ATP synthase subunit K [K02124]
AL523_11025: manganese-dependent inorganic pyrophosphatase [K15986; EC 3.6.1.1]

Modules complete in this genome
F-type ATPase, prokaryotes and chloroplasts (M00157)
V/A-type ATPase, prokaryotes (M00159)
